A KEGG organism pathway
Organism: Usitatibacter rugosus (Prokaryotes > Bacteria > Betaproteobacteria > Usitatibacter)
Derived from the reference map by orthology, which does not show that the pathway is active here.

Reaction sequence 1:
1. Ammonia => L-Glutamine. ATP + L-Glutamate + Ammonia <=> ADP + Orthophosphate + L-Glutamine (R00253, EC 6.3.1.2). Catalysed by glutamine synthetase: ipuC (DSM104443_01231).
2. L-Glutamine => Carbamoyl phosphate. 2 ATP + L-Glutamine + HCO3- + H2O <=> 2 ADP + Orthophosphate + L-Glutamate + Carbamoyl phosphate (R00575, EC 6.3.5.5). Catalysed by carbamoyl-phosphate synthase large subunit: carB (DSM104443_03418); carbamoyl-phosphate synthase small subunit: carA (DSM104443_03419).
3. Carbamoyl phosphate => L-Citrulline. Carbamoyl phosphate + L-Ornithine <=> Orthophosphate + L-Citrulline (R01398, EC 2.1.3.3). Catalysed by ornithine carbamoyltransferase: argF (DSM104443_03713).
4. L-Citrulline => N-(L-Arginino)succinate. ATP + L-Citrulline + L-Aspartate <=> AMP + Diphosphate + N-(L-Arginino)succinate (R01954, EC 6.3.4.5). Catalysed by argininosuccinate synthase: argG (DSM104443_01872).
5. N-(L-Arginino)succinate => L-Arginine. N-(L-Arginino)succinate <=> Fumarate + L-Arginine (R01086, EC 4.3.2.1). Catalysed by argininosuccinate lyase: argH_1 (DSM104443_03154), argH_2 (DSM104443_04170).
6. L-Arginine => CO2 + Ammonia. L-Arginine + 2 H2O <=> L-Ornithine + CO2 + 2 Ammonia (R13308, EC 3.5.3.27). Catalysed by arginine dihydrolase: DSM104443_01589.

Reaction sequence 2:
1. L-Glutamate => N-Acetyl-L-glutamate. Acetyl-CoA + L-Glutamate <=> CoA + N-Acetyl-L-glutamate (R00259, EC 2.3.1.1). Catalysed by glutamate N-acetyltransferase / amino-acid N-acetyltransferase: argJ (DSM104443_00696); amino-acid N-acetyltransferase: argA (DSM104443_03737).
2. N-Acetyl-L-glutamate => N-Acetyl-L-glutamate 5-phosphate. ATP + N-Acetyl-L-glutamate <=> ADP + N-Acetyl-L-glutamate 5-phosphate (R02649, EC 2.7.2.8). Catalysed by acetylglutamate kinase: argB (DSM104443_03600).
3. N-Acetyl-L-glutamate 5-phosphate => N-Acetyl-L-glutamate 5-semialdehyde. N-Acetyl-L-glutamate 5-semialdehyde + Orthophosphate + NADP+ <=> N-Acetyl-L-glutamate 5-phosphate + NADPH + H+ (R03443, EC 1.2.1.38). Catalysed by N-acetyl-gamma-glutamyl-phosphate reductase: argC (DSM104443_00425).
4. N-Acetyl-L-glutamate 5-semialdehyde => N-Acetylornithine. N-Acetylornithine + 2-Oxoglutarate <=> N-Acetyl-L-glutamate 5-semialdehyde + L-Glutamate (R02283, EC 2.6.1.11). Catalysed by acetylornithine/N-succinyldiaminopimelate aminotransferase: argD (DSM104443_03714).
5. N-Acetylornithine <=> L-Ornithine. N-Acetylornithine + L-Glutamate <=> L-Ornithine + N-Acetyl-L-glutamate (R02282, EC 2.3.1.35). Catalysed by glutamate N-acetyltransferase / amino-acid N-acetyltransferase: argJ.

Further reactions:
  L-Glutamate <=> Ammonia. L-Glutamate + NAD+ + H2O <=> 2-Oxoglutarate + Ammonia + NADH + H+ (R00243, EC 1.4.1.2). Catalysed by glutamate dehydrogenase: gdh_1 (DSM104443_02463).
  L-Glutamine => Ammonia. L-Glutamine + H2O <=> L-Glutamate + Ammonia (R00256, EC 6.3.5.5). Catalysed by carbamoyl-phosphate synthase large subunit: carB; carbamoyl-phosphate synthase small subunit: carA.
  Urea-1-carboxylate => CO2. Urea-1-carboxylate + H2O <=> 2 CO2 + 2 Ammonia (R00005, EC 3.5.1.54). Catalysed by allophanate hydrolase: atzF (DSM104443_03825).
  Urea => Ammonia + HCO3-. Urea + 2 H2O <=> HCO3- + 2 Ammonia (R13420, EC 3.5.1.5). Catalysed by urease subunit alpha: ureC (DSM104443_02530); urease subunit beta: ureB (DSM104443_02529); urease subunit gamma: ureA (DSM104443_02528).
  2-Oxoglutarate => L-Glutamate. L-Aspartate + 2-Oxoglutarate <=> Oxaloacetate + L-Glutamate (R00355, EC 2.6.1.1). Catalysed by aspartate aminotransferase: aatA (DSM104443_02218).

Compounds on the reference map, across all species:
CO2; Ammonia; L-Glutamate; 2-Oxoglutarate; L-Aspartate; L-Arginine; L-Glutamine; L-Ornithine; Urea; Fumarate; Carbamoyl phosphate; L-Citrulline; N-Acetylornithine; N-Acetyl-L-glutamate; Urea-1-carboxylate; N-Acetyl-L-glutamate 5-semialdehyde; N-(L-Arginino)succinate; N-Acetyl-L-glutamate 5-phosphate; N-Acetyl-L-citrulline; LysW-L-glutamate; LysW-L-glutamyl 5-phosphate; LysW-L-glutamate 5-semialdehyde; LysW-L-ornithine

Name of this pathway: Arginine biosynthesis - Usitatibacter rugosus
KEGG pathway uru00220
Class: Metabolism > Amino acid metabolism

Modules complete in this genome:
  Ornithine biosynthesis, glutamate => ornithine (M00028)
  Arginine biosynthesis, ornithine => arginine (M00844)
  Ornithine-ammonia cycle (M00978)

Related pathways:
  Citrate cycle (TCA cycle); Pyrimidine metabolism; Alanine, aspartate and glutamate metabolism; Arginine and proline metabolism; D-Amino acid metabolism; Nitrogen metabolism
